# Arginine and proline metabolism - Mirounga angustirostris (Northern elephant seal)
KEGG pathway mano00330
Organism: Mirounga angustirostris (Northern elephant seal) (Eukaryotes > Animals > Mammals > Carnivora)
Genes are placed on KEGG's reference pathway by orthology. The organism may not use every step.
Only part of this genome's gene assignments is listed here.
Class: Metabolism > Amino acid metabolism

## Proline metabolism (module M00972, complete in this genome)
1. L-Ornithine <=> L-Glutamate 5-semialdehyde. L-Ornithine + 2-Oxoglutarate <=> L-Glutamate 5-semialdehyde + L-Glutamate (R00667, EC 2.6.1.13). Catalysed by ornithine--oxo-acid transaminase: OAT (123846936).
2. L-Glutamate 5-semialdehyde <=> (S)-1-Pyrroline-5-carboxylate. L-Glutamate 5-semialdehyde <=> (S)-1-Pyrroline-5-carboxylate + H2O (R03314). Non-enzymatic.
3. (S)-1-Pyrroline-5-carboxylate <=> L-Proline. L-Proline + NAD+ <=> (S)-1-Pyrroline-5-carboxylate + NADH + H+ (R01248, EC 1.5.1.2). Catalysed by pyrroline-5-carboxylate reductase: PYCR2 (123846330), 123853654, PYCR3 (123858661). Alternatively: L-Proline + NADP+ <=> (S)-1-Pyrroline-5-carboxylate + NADPH + H+ (R01251, EC 1.5.1.2). Catalysed by pyrroline-5-carboxylate reductase: PYCR2, 123853654, PYCR3.
4. L-Proline => (S)-1-Pyrroline-5-carboxylate. L-Proline + Quinone <=> (S)-1-Pyrroline-5-carboxylate + Hydroquinone (R01253, EC 1.5.5.2). Catalysed by proline dehydrogenase: PRODH (123852820).

## Creatine pathway (module M00047, complete in this genome)
1. L-Arginine <=> Guanidinoacetate. L-Arginine + Glycine <=> L-Ornithine + Guanidinoacetate (R00565, EC 2.1.4.1). Catalysed by glycine amidinotransferase: GATM (123861252).
2. Guanidinoacetate => Creatine. S-Adenosyl-L-methionine + Guanidinoacetate <=> S-Adenosyl-L-homocysteine + Creatine (R01883, EC 2.1.1.2). Catalysed by guanidinoacetate N-methyltransferase: GAMT (123834316).
3. Creatine => Phosphocreatine. ATP + Creatine <=> ADP + Phosphocreatine (R01881, EC 2.7.3.2). Catalysed by creatine kinase: CKMT2 (123835231), 123861279, CKB (123861947).
4. Phosphocreatine => Creatinine. Phosphocreatine <=> Creatinine + Orthophosphate (R07420). Non-enzymatic.

## Proline biosynthesis, glutamate => proline (module M00015, complete in this genome)
1. L-Glutamate => L-Glutamyl 5-phosphate. ATP + L-Glutamate <=> ADP + L-Glutamyl 5-phosphate (R00239, EC 2.7.2.11). Catalysed by delta-1-pyrroline-5-carboxylate synthetase: ALDH18A1 (123846704).
2. L-Glutamyl 5-phosphate => L-Glutamate 5-semialdehyde. L-Glutamate 5-semialdehyde + Orthophosphate + NADP+ <=> L-Glutamyl 5-phosphate + NADPH + H+ (R03313, EC 1.2.1.41). Catalysed by delta-1-pyrroline-5-carboxylate synthetase: ALDH18A1.
3. L-Glutamate 5-semialdehyde <=> (S)-1-Pyrroline-5-carboxylate. L-Glutamate 5-semialdehyde <=> (S)-1-Pyrroline-5-carboxylate + H2O (R03314). Non-enzymatic.
4. (S)-1-Pyrroline-5-carboxylate <=> L-Proline. Reaction R01251 (PYCR2, 123853654, PYCR3), as in step 3 of module M00972.

## Polyamine biosynthesis, arginine => ornithine => putrescine (module M00134, complete in this genome)
1. L-Arginine => L-Ornithine. L-Arginine + H2O <=> L-Ornithine + Urea (R00551, EC 3.5.3.1). Catalysed by arginase: ARG1 (123836612), ARG2 (123861711).
2. L-Ornithine => Putrescine. L-Ornithine <=> Putrescine + CO2 (R00670, EC 4.1.1.17). Catalysed by ornithine decarboxylase: 123847634.

## GABA biosynthesis, eukaryotes, putrescine => GABA (module M00135, partly present)
1. Putrescine => N-Acetylputrescine. Reaction R01156.
2. N-Acetylputrescine => N4-Acetylaminobutanal. N-Acetylputrescine + H2O + Oxygen <=> N4-Acetylaminobutanal + Ammonia + Hydrogen peroxide (R04025, EC 1.4.3.4). Catalysed by monoamine oxidase: 123845764, MAOB (123845772).
3. N4-Acetylaminobutanal => 4-Acetamidobutanoate. N4-Acetylaminobutanal + NAD+ + H2O <=> 4-Acetamidobutanoate + NADH + H+ (R05050, EC 1.2.1.3). Catalysed by aldehyde dehydrogenase (NAD+): ALDH3A2 (123840586), 123847815, ALDH1B1 (123849808), ALDH2 (123853072), ALDH16A1 (123855858); aldehyde dehydrogenase family 9 member A1: ALDH9A1 (123845908); aldehyde dehydrogenase family 7 member A1: ALDH7A1 (123854077).
4. 4-Acetamidobutanoate => 4-Aminobutanoate. Reaction R01987.

## Further reactions
L-Arginine => Agmatine. L-Arginine <=> Agmatine + CO2 (R00566, EC 4.1.1.19). Catalysed by arginine decarboxylase: AZIN2 (123859824).
S-Adenosyl-L-methionine => S-Adenosylmethioninamine. S-Adenosyl-L-methionine + H+ <=> S-Adenosylmethioninamine + CO2 (R00178, EC 4.1.1.50). Catalysed by S-adenosylmethionine decarboxylase: AMD1 (123836350).
L-Arginine => N(omega)-Hydroxyarginine. L-Arginine + Oxygen + NADPH + H+ <=> N(omega)-Hydroxyarginine + NADP+ + H2O (R00558, EC 1.14.13.39). Catalysed by nitric-oxide synthase, brain: NOS1 (123853031); nitric-oxide synthase, inducible: NOS2 (123854301); nitric-oxide synthase, endothelial: NOS3 (123835172).
N(omega)-Hydroxyarginine => Nitric oxide. NADPH + 2 N(omega)-Hydroxyarginine + 2 Oxygen + H+ <=> NADP+ + 2 Nitric oxide + 2 L-Citrulline + 2 H2O (R00111, EC 1.14.13.39). Catalysed by nitric-oxide synthase, brain: NOS1; nitric-oxide synthase, inducible: NOS2; nitric-oxide synthase, endothelial: NOS3.
4-Aminobutanoate => 4-Guanidinobutanoate. L-Arginine + 4-Aminobutanoate <=> L-Ornithine + 4-Guanidinobutanoate (R01989, EC 2.1.4.1). Catalysed by glycine amidinotransferase: GATM.
4-Aminobutanoate => Homocarnosine. Homocarnosine + H2O <=> 4-Aminobutanoate + L-Histidine (R01992, EC 3.4.13.18, 3.4.13.20). Catalysed by beta-Ala-His dipeptidase: CNDP1 (123852498); cytosolic nonspecific dipeptidase: CNDP2 (123852503).
4-Aminobutyraldehyde => 4-Aminobutanoate. 4-Aminobutyraldehyde + NADP+ + H2O <=> 4-Aminobutanoate + NADPH + H+ (R01986, EC 1.2.1.3). Catalysed by aldehyde dehydrogenase (NAD+): ALDH3A2, 123847815, ALDH1B1, ALDH2, ALDH16A1; aldehyde dehydrogenase family 9 member A1: ALDH9A1; aldehyde dehydrogenase family 7 member A1: ALDH7A1.
4-Aminobutyraldehyde => 4-Aminobutanoate. 4-Aminobutyraldehyde + NAD+ + H2O <=> 4-Aminobutanoate + NADH + H+ (R02549, EC 1.2.1.3). Catalysed by aldehyde dehydrogenase (NAD+): ALDH3A2, 123847815, ALDH1B1, ALDH2, ALDH16A1; aldehyde dehydrogenase family 9 member A1: ALDH9A1; aldehyde dehydrogenase family 7 member A1: ALDH7A1.
S-Adenosylmethioninamine + Spermidine => Spermine. S-Adenosylmethioninamine + Spermidine <=> 5'-Methylthioadenosine + Spermine (R02869, EC 2.5.1.22). Catalysed by spermine synthase: 123833594, SMS (123844927).
L-Proline => Hydroxyproline. L-Proline + 2-Oxoglutarate + Oxygen <=> Hydroxyproline + Succinate + CO2 (R01252, EC 1.14.11.2). Catalysed by prolyl 4-hydroxylase: P4HA1 (123846537), P4HA2 (123856101), P4HA3 (123857509).
L-1-Pyrroline-3-hydroxy-5-carboxylate => Hydroxyproline. Hydroxyproline + NAD+ <=> L-1-Pyrroline-3-hydroxy-5-carboxylate + NADH + H+ (R03291, EC 1.5.1.2). Catalysed by pyrroline-5-carboxylate reductase: PYCR2, 123853654, PYCR3.
L-1-Pyrroline-3-hydroxy-5-carboxylate => Hydroxyproline. Hydroxyproline + NADP+ <=> L-1-Pyrroline-3-hydroxy-5-carboxylate + NADPH + H+ (R03293, EC 1.5.1.2). Catalysed by pyrroline-5-carboxylate reductase: PYCR2, 123853654, PYCR3.
L-erythro-4-Hydroxyglutamate => (4R)-4-Hydroxy-2-oxoglutarate. L-erythro-4-Hydroxyglutamate + 2-Oxoglutarate <=> (4R)-4-Hydroxy-2-oxoglutarate + L-Glutamate (R05052, EC 2.6.1.1). Catalysed by aspartate aminotransferase, mitochondrial: GOT2 (123855401).
D-Proline => 1-Pyrroline-2-carboxylate. D-Proline + Oxygen <=> 1-Pyrroline-2-carboxylate + Hydrogen peroxide (R02894, EC 1.4.3.3). Catalysed by D-amino-acid oxidase: DAO (123852409).

## Modules complete in this genome
Polyamine biosynthesis, arginine => ornithine => putrescine (M00134)
Creatine pathway (M00047)
Proline biosynthesis, glutamate => proline (M00015)
Proline metabolism (M00972)
